# Long-term depression - Loxodonta africana (African savanna elephant)
KEGG pathway lav04730
Organism: Loxodonta africana (African savanna elephant) (Eukaryotes > Animals > Mammals > Proboscidea)
Derived from the reference map by orthology, which does not show that the pathway is active here.
Class: Organismal Systems > Nervous system

Interactions and regulation (reference wiring, genes placed by orthology):
Key: -> activation, -| inhibition, => induced expression, =| repressed expression, --- binding, -+- dissociation, ..> indirect effect, -/- lost interaction, ... state change.
NOS1 is linked to GUCY1A2 group (GUCY1A2, GUCY1A1, GUCY1B1, 100676051 [GUCY1B]) and KRAS/NRAS via Nitric oxide
KRAS/NRAS -> BRAF/RAF1/ARAF
BRAF/RAF1/ARAF -> MAP2K1/MAP2K2
MAP2K1/MAP2K2 -> MAPK3/MAPK1
MAPK3/MAPK1 -> PLA2G4A group (PLA2G4A, PLA2G4E, PLA2G4D, PLA2G4F, PLA2G4B)
PLA2G4A group is linked to PRKCA/PRKCB/PRKCG via Arachidonate
PRKCA/PRKCB/PRKCG is linked to CACNA1A via Calcium cation
CACNA1A is linked to Calcium cation via PRKCA/PRKCB/PRKCG
GUCY1A2 group is linked to PRKG1/PRKG2 via 3',5'-Cyclic GMP
PRKG1/PRKG2 -> PPP1R17
PPP1R17 -| PPP2R1A group (PPP2R1A, PPP2R1B, PPP2CA, PPP2CB)
PPP2R1A group -| MAP2K1/MAP2K2; MAPK3/MAPK1; PRKCA/PRKCB/PRKCG
GRID2 is linked to L-Glutamate (relation type not given)
GNA12 group (GNA12, GNAO1, GNAZ, GNAI1, GNAI3, GNAI2, GNA13, 100655206 [GNAS], 100669226 [GNAS]) -> PLA2G4A group
GNAQ/GNA11 -> PLCB3 group (PLCB3, PLCB2, PLCB4, PLCB1)
PLCB3 group is linked to PRKCA/PRKCB/PRKCG via Diacylglycerol
PLCB3 group is linked to ITPR1/ITPR2/ITPR3 via D-myo-Inositol 1,4,5-trisphosphate
GRIA1/GRIA2/GRIA3 is linked to L-Glutamate (relation type not given)
GRIA1/GRIA2/GRIA3 -> LYN
LYN -> PRKCA/PRKCB/PRKCG
RYR1 is linked to Calcium cation and CACNA1A via PRKCA/PRKCB/PRKCG
CRH -> CRHR1
CRHR1 -> GNA12 group
IGF1 -> IGF1R
IGF1R -> GNA12 group

Genes:
PRKCA (100665537): protein kinase C alpha type isoform X1 [K02677; EC 2.7.11.13]
PPP2R1A (100654486): serine/threonine-protein phosphatase 2A 65 kDa regulatory subunit A alpha isoform [K03456]
PPP2R1B (100663532): serine/threonine-protein phosphatase 2A 65 kDa regulatory subunit A beta isoform isoform X1 [K03456]
CACNA1A (100655176): LOW QUALITY PROTEIN: voltage-dependent P/Q-type calcium channel subunit alpha-1A [K04344]
GNA12 (100676444): guanine nucleotide-binding protein subunit alpha-12 [K04346]
BRAF (100664119): serine/threonine-protein kinase B-raf [K04365; EC 2.7.11.1]
RAF1 (100655727): RAF proto-oncogene serine/threonine-protein kinase isoform X1 [K04366; EC 2.7.11.1]
MAP2K1 (100667623): dual specificity mitogen-activated protein kinase kinase 1 [K04368; EC 2.7.12.2]
MAP2K2 (100657587): dual specificity mitogen-activated protein kinase kinase 2 [K04369; EC 2.7.12.2]
MAPK3 (100658240): mitogen-activated protein kinase 3 [K04371; EC 2.7.11.24]
MAPK1 (100665157): mitogen-activated protein kinase 1 [K04371; EC 2.7.11.24]
PPP2CA (100664132): serine/threonine-protein phosphatase 2A catalytic subunit alpha isoform [K04382; EC 3.1.3.16]
PPP2CB (100676230): serine/threonine-protein phosphatase 2A catalytic subunit beta isoform [K04382; EC 3.1.3.16]
GNAO1 (100658419): guanine nucleotide-binding protein G(o) subunit alpha [K04534]
GNAZ (100673517): guanine nucleotide-binding protein G(z) subunit alpha [K04535]
CRHR1 (100659551): corticotropin-releasing factor receptor 1 isoform X3 [K04578]
GNAI1 (100666344): guanine nucleotide-binding protein G(i) subunit alpha-1 [K04630]
GNAI3 (100667957): LOW QUALITY PROTEIN: guanine nucleotide-binding protein G(k) subunit alpha [K04630]
GNAI2 (100670234): guanine nucleotide-binding protein G(i) subunit alpha-2 [K04630]
100655206: guanine nucleotide-binding protein G(s) subunit alpha isoform X1 [K04632]
100669226: neuroendocrine secretory protein 55-like [K04632]
GNAQ (100656672): guanine nucleotide-binding protein G(q) subunit alpha isoform X1 [K04634]
GNA11 (100675896): guanine nucleotide-binding protein subunit alpha-11 [K04635]
GNA13 (100664965): guanine nucleotide-binding protein subunit alpha-13 [K04639]
ITPR1 (100665028): LOW QUALITY PROTEIN: inositol 1,4,5-trisphosphate receptor type 1 [K04958]
ITPR2 (100667845): inositol 1,4,5-trisphosphate receptor type 2 [K04959]
ITPR3 (100659666): LOW QUALITY PROTEIN: inositol 1,4,5-trisphosphate receptor type 3 [K04960]
RYR1 (100655020): LOW QUALITY PROTEIN: ryanodine receptor 1 [K04961]
IGF1R (100655087): insulin-like growth factor 1 receptor [K05087; EC 2.7.10.1]
GRIA1 (100676565): glutamate receptor 1 isoform X2 [K05197]
GRIA2 (104846717): glutamate receptor 2 [K05198]
GRIA3 (100658980): glutamate receptor 3 isoform X1 [K05199]
GRID2 (100667408): glutamate receptor ionotropic, delta-2 isoform X1 [K05207]
CRH (100673077): LOW QUALITY PROTEIN: corticoliberin [K05256]
IGF1 (100664710): insulin-like growth factor I isoform X1 [K05459]
LYN (100673903): tyrosine-protein kinase Lyn isoform X2 [K05854; EC 2.7.10.2]
PLCB3 (100663829): 1-phosphatidylinositol 4,5-bisphosphate phosphodiesterase beta-3 isoform X1 [K05858; EC 3.1.4.11]
PLCB2 (100668575): LOW QUALITY PROTEIN: 1-phosphatidylinositol 4,5-bisphosphate phosphodiesterase beta-2 [K05858; EC 3.1.4.11]
PLCB4 (100670617): 1-phosphatidylinositol 4,5-bisphosphate phosphodiesterase beta-4 isoform X3 [K05858; EC 3.1.4.11]
PLCB1 (100672435): LOW QUALITY PROTEIN: 1-phosphatidylinositol 4,5-bisphosphate phosphodiesterase beta-1 [K05858; EC 3.1.4.11]
PRKG1 (100662471): cGMP-dependent protein kinase 1 isoform X1 [K07376; EC 2.7.11.12]
KRAS (100661512): GTPase KRas isoform X2 [K07827]
NRAS (100659051): GTPase NRas [K07828]
PPP1R17 (100674888): protein phosphatase 1 regulatory subunit 17 [K08067]
ARAF (100671404): serine/threonine-protein kinase A-Raf isoform X3 [K08845; EC 2.7.11.1]
GUCY1A2 (100662779): guanylate cyclase soluble subunit alpha-2 [K12318; EC 4.6.1.2]
GUCY1A1 (100663946): guanylate cyclase soluble subunit alpha-3 isoform X1 [K12318; EC 4.6.1.2]
GUCY1B1 (100665374): guanylate cyclase soluble subunit beta-1 isoform X1 [K12319; EC 4.6.1.2]
100676051: guanylate cyclase soluble subunit beta [K12319; EC 4.6.1.2]
NOS1 (100673992): nitric oxide synthase, brain isoform X2 [K13240; EC 1.14.13.39]
PLA2G4A (100658490): cytosolic phospholipase A2 isoform X2 [K16342; EC 3.1.1.4]
PLA2G4E (100667057): cytosolic phospholipase A2 epsilon [K16342; EC 3.1.1.4]
PLA2G4D (100675131): LOW QUALITY PROTEIN: cytosolic phospholipase A2 delta [K16342; EC 3.1.1.4]
PLA2G4F (100675410): LOW QUALITY PROTEIN: cytosolic phospholipase A2 zeta [K16342; EC 3.1.1.4]
PLA2G4B (111753010): cytosolic phospholipase A2 beta isoform X1 [K16342; EC 3.1.1.4]
PRKG2 (100657163): cGMP-dependent protein kinase 2 [K19477; EC 2.7.11.12]
PRKCB (100672078): LOW QUALITY PROTEIN: protein kinase C beta type [K19662; EC 2.7.11.13]
PRKCG (100671733): LOW QUALITY PROTEIN: protein kinase C gamma type [K19663; EC 2.7.11.13]
